Organism: Strongyloides ratti. Proteins placed by automatic annotation (unreviewed entries).

Other members. Genes: SRAE_1000080500 (A0A090KYD1)

Pathway: GMP biosynthesis (purine metabolism) in Strongyloides ratti.
